Organism: Andalucia godoyi. Proteins placed by automatic annotation (unreviewed entries).

Other members. Genes: ANDGO_04102 (A0A8K0F2W3)

Pathway: L-lysine degradation via saccharopine pathway (amino-acid degradation) in Andalucia godoyi.
